Pyrimidine metabolism - Nitrosopumilus oxyclinae
KEGG pathway nox00240
Organism: Nitrosopumilus oxyclinae (Prokaryotes > Archaea > Nitrososphaerota > Nitrosopumilus)
Genes are placed on KEGG's reference pathway by orthology. The organism may not use every step.
Class: Metabolism > Nucleotide metabolism

Pyrimidine ribonucleotide biosynthesis, UMP => UDP/UTP,CDP/CTP (module M00052, complete in this genome)
Step 1: UMP <=> UDP. ATP + UMP <=> ADP + UDP (R00158, EC 2.7.4.22). Catalysed by uridylate kinase: pyrH (C5F49_08640).
Step 2: UDP <=> UTP. ATP + UDP <=> ADP + UTP (R00156, EC 2.7.4.6). Catalysed by nucleoside-diphosphate kinase: C5F49_01115.
Step 3: UTP => CTP. ATP + UTP + Ammonia <=> ADP + Orthophosphate + CTP (R00571, EC 6.3.4.2). Catalysed by CTP synthase: pyrG (C5F49_04055). Alternatively: ATP + UTP + L-Glutamine + H2O <=> ADP + Orthophosphate + CTP + L-Glutamate (R00573, EC 6.3.4.2). Catalysed by CTP synthase: pyrG.
Step 4: CTP <=> CDP. ATP + CDP <=> ADP + CTP (R00570, EC 2.7.4.6). Catalysed by nucleoside-diphosphate kinase: C5F49_01115.

De novo pyrimidine biosynthesis, glutamine (+ PRPP) => UMP (module M00051, partly present)
Step 1: L-Glutamine => Carbamoyl phosphate. 2 ATP + L-Glutamine + HCO3- + H2O <=> 2 ADP + Orthophosphate + L-Glutamate + Carbamoyl phosphate (R00575, EC 6.3.5.5). Catalysed by carbamoyl-phosphate synthase large subunit: C5F49_06165; carbamoyl-phosphate synthase small subunit: C5F49_06170.
Step 2: Carbamoyl phosphate => N-Carbamoyl-L-aspartate. Carbamoyl phosphate + L-Aspartate <=> Orthophosphate + N-Carbamoyl-L-aspartate (R01397, EC 2.1.3.2). Catalysed by aspartate carbamoyltransferase catalytic subunit: C5F49_08550; aspartate carbamoyltransferase regulatory subunit: C5F49_08555.
Step 3: N-Carbamoyl-L-aspartate <=> (S)-Dihydroorotate. Reaction R01993. No gene is listed for this step.
Step 4: (S)-Dihydroorotate <=> Orotate. (S)-Dihydroorotate + NAD+ <=> Orotate + H+ + NADH (R01869, EC 1.3.1.14). Catalysed by dihydroorotate dehydrogenase electron transfer subunit: C5F49_07265; dihydroorotate dehydrogenase (NAD+) catalytic subunit: C5F49_07270.
Step 5: Orotate + 5-Phospho-alpha-D-ribose 1-diphosphate <=> Orotidine 5'-phosphate. Orotidine 5'-phosphate + Diphosphate <=> Orotate + 5-Phospho-alpha-D-ribose 1-diphosphate (R01870, EC 2.4.2.10). Catalysed by orotate phosphoribosyltransferase: C5F49_01545.
Step 6: Orotidine 5'-phosphate => UMP. Orotidine 5'-phosphate <=> UMP + CO2 (R00965, EC 4.1.1.23). Catalysed by orotidine-5'-phosphate decarboxylase: pyrF (C5F49_07405).

Deoxyribonucleotide biosynthesis, ADP/GDP/CDP/UDP => dATP/dGTP/dCTP/dUTP (module M00053, partly present)
Step 1: ADP => dADP. dADP + Thioredoxin disulfide + H2O <=> Thioredoxin + ADP (R02017, EC 1.17.4.1). Catalysed by ribonucleoside-diphosphate reductase alpha chain: C5F49_08420.
Step 2: dADP => dATP. ATP + dADP <=> ADP + dATP (R01137, EC 2.7.4.6). Catalysed by nucleoside-diphosphate kinase: C5F49_01115.
Step 3: New starting compound: GDP => dGDP. dGDP + Thioredoxin disulfide + H2O <=> GDP + Thioredoxin (R02019, EC 1.17.4.1). Catalysed by ribonucleoside-diphosphate reductase alpha chain: C5F49_08420.
Step 4: dGDP => dGTP. ATP + dGDP <=> ADP + dGTP (R01857, EC 2.7.4.6). Catalysed by nucleoside-diphosphate kinase: C5F49_01115.
Step 5: New starting compound: CDP => dCDP. dCDP + Thioredoxin disulfide + H2O <=> Thioredoxin + CDP (R02024, EC 1.17.4.1). Catalysed by ribonucleoside-diphosphate reductase alpha chain: C5F49_08420.
Step 6: dCDP <=> dCTP. ATP + dCDP <=> ADP + dCTP (R02326, EC 2.7.4.6). Catalysed by nucleoside-diphosphate kinase: C5F49_01115.
Step 7: New starting compound: UDP => dUDP. dUDP + Thioredoxin disulfide + H2O <=> Thioredoxin + UDP (R02018, EC 1.17.4.1). Catalysed by ribonucleoside-diphosphate reductase alpha chain: C5F49_08420.
Step 8: dUDP <=> dUTP. ATP + dUDP <=> ADP + dUTP (R02331, EC 2.7.4.6). Catalysed by nucleoside-diphosphate kinase: C5F49_01115.

Further reactions
  5,6-Dihydrouracil <=> 3-Ureidopropionate. 5,6-Dihydrouracil + H2O <=> 3-Ureidopropionate (R02269, EC 3.5.2.2). Catalysed by dihydropyrimidinase: C5F49_01045.
  (R)-5,6-Dihydrothymine <=> (R)-3-Ureidoisobutyrate. (R)-5,6-Dihydrothymine + H2O <=> (R)-3-Ureidoisobutyrate (R03055, EC 3.5.2.2). Catalysed by dihydropyrimidinase: C5F49_01045.
  dTMP => dTDP. ATP + dTMP <=> ADP + dTDP (R02094, EC 2.7.4.9). Catalysed by dTMP kinase: tmk (C5F49_08650).
  dTDP <=> dTTP. ATP + dTDP <=> ADP + dTTP (R02093, EC 2.7.4.6). Catalysed by nucleoside-diphosphate kinase: C5F49_01115.
  dUMP => dUDP. ATP + dUMP <=> ADP + dUDP (R02098, EC 2.7.4.9). Catalysed by dTMP kinase: tmk.
  UTP => dUTP. UTP + Formate <=> dUTP + CO2 + H2O (R11635, EC 1.1.98.6). Catalysed by ribonucleoside-triphosphate reductase (formate): C5F49_08425.
  CMP <=> CDP. ATP + CMP <=> ADP + CDP (R00512, EC 2.7.4.25). Catalysed by CMP/dCMP kinase: C5F49_02130.
  dCMP => dUMP. dCMP + H2O <=> dUMP + Ammonia (R01663, EC 3.5.4.12). Catalysed by dCMP deaminase: C5F49_03805.
  dCMP <=> dCDP. ATP + dCMP <=> ADP + dCDP (R01665, EC 2.7.4.25). Catalysed by CMP/dCMP kinase: C5F49_02130.
  2'-Deoxy-5-hydroxymethylcytidine-5'-diphosphate => 2'-Deoxy-5-hydroxymethylcytidine-5'-triphosphate. 2'-Deoxy-5-hydroxymethylcytidine-5'-diphosphate + ATP <=> 2'-Deoxy-5-hydroxymethylcytidine-5'-triphosphate + ADP (R00139, EC 2.7.4.6). Catalysed by nucleoside-diphosphate kinase: C5F49_01115.
  CTP => dCTP. CTP + Formate <=> dCTP + CO2 + H2O (R11636, EC 1.1.98.6). Catalysed by ribonucleoside-triphosphate reductase (formate): C5F49_08425.
  P1,P4-Bis(5'-uridyl) tetraphosphate => UTP. P1,P4-Bis(5'-uridyl) tetraphosphate + H2O <=> UTP + UMP (R00969, EC 3.6.1.17). Catalysed by bis(5'-nucleosidyl)-tetraphosphatase: C5F49_07400.

Modules complete in this genome
  Pyrimidine ribonucleotide biosynthesis, UMP => UDP/UTP,CDP/CTP (M00052)
